IMP biosynthesis via de novo pathway in Calothrix parasitica NIES-267

Class: Purine metabolism. Proteins placed by automatic annotation (unreviewed entries).

Sub-pathway: IMP from 5-formamido-1-(5-phospho-D-ribosyl)imidazole-4-carboxamide
Step 1 of 1: IMP cyclohydrolase (EC 3.5.4.10); phosphoribosylaminoimidazolecarboxamide formyltransferase (EC 2.1.2.3). Genes: purH (NIES267_06270, A0A1Z4LIU2)
  IMP + H2O = 5-formamido-1-(5-phospho-D-ribosyl)imidazole-4-carboxamide [RHEA:18445]
  (6R)-10-formyltetrahydrofolate + 5-amino-1-(5-phospho-beta-D-ribosyl)imidazole-4-carboxamide = 5-formamido-1-(5-phospho-D-ribosyl)imidazole-4-carboxamide + (6S)-5,6,7,8-tetrahydrofolate [RHEA:22192]

Sub-pathway: N(1)-(5-phospho-D-ribosyl)glycinamide from 5-phospho-alpha-D-ribose 1-diphosphate
Step 1 of 2: amidophosphoribosyltransferase (EC 2.4.2.14). Genes: purF (NIES267_67150, A0A1Z4M155)
  5-phospho-beta-D-ribosylamine + L-glutamate + diphosphate = 5-phospho-alpha-D-ribose 1-diphosphate + L-glutamine + H2O [RHEA:14905]
Step 2 of 2: phosphoribosylamine--glycine ligase (EC 6.3.4.13). Genes: purD (NIES267_16570, A0A1Z4LM58)
  5-phospho-beta-D-ribosylamine + glycine + ATP = N(1)-(5-phospho-beta-D-ribosyl)glycinamide + ADP + phosphate + H(+) [RHEA:17453]

Sub-pathway: N(2)-formyl-N(1)-(5-phospho-D-ribosyl)glycinamide from N(1)-(5-phospho-D-ribosyl)glycinamide (10-formyl THF route)
Step 1 of 1: phosphoribosylglycinamide formyltransferase 1 (EC 2.1.2.2). Genes: purN (NIES267_65500, A0A1Z4M0M0)
  N(1)-(5-phospho-beta-D-ribosyl)glycinamide + (6R)-10-formyltetrahydrofolate = N(2)-formyl-N(1)-(5-phospho-beta-D-ribosyl)glycinamide + (6S)-5,6,7,8-tetrahydrofolate + H(+) [RHEA:15053]

Sub-pathway: N(2)-formyl-N(1)-(5-phospho-D-ribosyl)glycinamide from N(1)-(5-phospho-D-ribosyl)glycinamide (formate route)
Step 1 of 1: phosphoribosylglycinamide formyltransferase 2 (EC 6.3.1.21). Genes: purT (NIES267_17060, A0A1Z4LLV4)
  N(1)-(5-phospho-beta-D-ribosyl)glycinamide + formate + ATP = N(2)-formyl-N(1)-(5-phospho-beta-D-ribosyl)glycinamide + ADP + phosphate + H(+) [RHEA:24829]

Sub-pathway: 5-amino-1-(5-phospho-D-ribosyl)imidazole from N(2)-formyl-N(1)-(5-phospho-D-ribosyl)glycinamide
Step 1 of 2: phosphoribosylformylglycinamidine synthase (EC 6.3.5.3). Genes: purS (NIES267_29840, A0A1Z4LQG5), purL (NIES267_67160, A0A1Z4M161)
  N(2)-formyl-N(1)-(5-phospho-beta-D-ribosyl)glycinamide + L-glutamine + ATP + H2O = 2-formamido-N(1)-(5-O-phospho-beta-D-ribosyl)acetamidine + L-glutamate + ADP + phosphate + H(+) [RHEA:17129]
Step 1 of 2: phosphoribosylformylglycinamidine synthase (EC 6.3.5.3); glutaminase (EC 3.5.1.2). Genes: purQ (NIES267_29830, A0A1Z4LQP9)
  N(2)-formyl-N(1)-(5-phospho-beta-D-ribosyl)glycinamide + L-glutamine + ATP + H2O = 2-formamido-N(1)-(5-O-phospho-beta-D-ribosyl)acetamidine + L-glutamate + ADP + phosphate + H(+) [RHEA:17129]
  L-glutamine + H2O = L-glutamate + NH4(+) [RHEA:15889]
Step 2 of 2: phosphoribosylformylglycinamidine cyclo-ligase (EC 6.3.3.1). Genes: purM (NIES267_28610, A0A1Z4LQ82)
  2-formamido-N(1)-(5-O-phospho-beta-D-ribosyl)acetamidine + ATP = 5-amino-1-(5-phospho-beta-D-ribosyl)imidazole + ADP + phosphate + H(+) [RHEA:23032]

Sub-pathway: 5-amino-1-(5-phospho-D-ribosyl)imidazole-4-carboxylate from 5-amino-1-(5-phospho-D-ribosyl)imidazole (N5-CAIR route)
Step 1 of 2: 5-(carboxyamino)imidazole ribonucleotide synthase (EC 6.3.4.18). Genes: purK (NIES267_61130, A0A1Z4LZE8)
  5-amino-1-(5-phospho-beta-D-ribosyl)imidazole + hydrogencarbonate + ATP = 5-carboxyamino-1-(5-phospho-D-ribosyl)imidazole + ADP + phosphate + 2 H(+) [RHEA:19317]
Step 2 of 2: 5-(carboxyamino)imidazole ribonucleotide mutase (EC 5.4.99.18). Genes: purE (NIES267_19350, A0A1Z4LMI9)
  5-carboxyamino-1-(5-phospho-D-ribosyl)imidazole + H(+) = 5-amino-1-(5-phospho-D-ribosyl)imidazole-4-carboxylate [RHEA:13193]

Sub-pathway: 5-amino-1-(5-phospho-D-ribosyl)imidazole-4-carboxamide from 5-amino-1-(5-phospho-D-ribosyl)imidazole-4-carboxylate
Step 1 of 2: phosphoribosylaminoimidazolesuccinocarboxamide synthase (EC 6.3.2.6). Genes: purC (NIES267_29550, A0A1Z4LQG0)
  5-amino-1-(5-phospho-D-ribosyl)imidazole-4-carboxylate + L-aspartate + ATP = (2S)-2-[5-amino-1-(5-phospho-beta-D-ribosyl)imidazole-4-carboxamido]succinate + ADP + phosphate + 2 H(+) [RHEA:22628]
Step 2 of 2: adenylosuccinate lyase (EC 4.3.2.2). Genes: NIES267_18070 (A0A1Z4LMK8)
  (2S)-2-[5-amino-1-(5-phospho-beta-D-ribosyl)imidazole-4-carboxamido]succinate = 5-amino-1-(5-phospho-beta-D-ribosyl)imidazole-4-carboxamide + fumarate [RHEA:23920]
  N(6)-(1,2-dicarboxyethyl)-AMP = fumarate + AMP [RHEA:16853]
